Organism: Eucalyptus grandis
Source: MapMan bin assignment (PLAZA 5.0)

Genes assigned to this bin (2):
- LOC104431133 (18S rRNA (guanine-N(7))-methyltransferase RID2)
- Eucgr.L02823

MapMan bin: Protein biosynthesis > ribosome biogenesis > rRNA biosynthesis > post-transcriptional rRNA modification > methylation > rRNA guanosine methyltransferase (RID2/Bud23/WBSCR22)
Identifier: 17.1.1.2.1.4
Parent bin: Protein biosynthesis > ribosome biogenesis > rRNA biosynthesis > post-transcriptional rRNA modification > methylation
